Riboflavin metabolism in unclassified Holdemanella (metagenomic species pangenome msp_1240)
Subsystem of Gut microbiome atlas model msp_1240, a genome-scale metabolic model of unclassified Holdemanella (metagenomic species pangenome msp_1240). It holds 4 reactions.
The model file names no subsystems; reactions are grouped by the subsystem or pathway that their identifiers have in BiGG, VMH, KEGG or MetaCyc, so a group may be only a fragment of its pathway.

1. pyrimidine phosphatase, EC 3.1.3.-
   H2O + 5-Amino-6--5-phosphoribitylaminouracil → Phosphate + H+ + 4--1-D-Ribitylamino-5-aminouracil  (cytosol)

2. ATP:FMN adenylyltransferase, EC 2.7.7.2
   ATP + FMN → PPi + FAD  (cytosol)

3. Riboflavin-5-phosphate phosphohydrolase (acid optimum), EC 3.1.3.2
   H2O + FMN → Phosphate + H+ + Riboflavin  (cytosol)

4. ATP:riboflavin 5'-phosphotransferase, EC 2.7.1.26
   ATP + Riboflavin → ADP + FMN  (cytosol)